UDP-alpha-D-glucuronate biosynthesis in Trichococcus patagoniensis

Class: Nucleotide-sugar biosynthesis. Proteins placed by automatic annotation (unreviewed entries).

Sub-pathway: UDP-alpha-D-glucuronate from UDP-alpha-D-glucose
Step 1 of 1: UDP-glucose 6-dehydrogenase (EC 1.1.1.22). Genes: C8U37_10235 (A0A2T5IQ34)
  UDP-alpha-D-glucose + 2 NAD(+) + H2O = UDP-alpha-D-glucuronate + 2 NADH + 3 H(+) [RHEA:23596]
